Phenylalanine, tyrosine and tryptophan biosynthesis in unclassified Selenomonas (metagenomic species pangenome msp_1822)
Subsystem of Gut microbiome atlas model msp_1822, a genome-scale metabolic model of unclassified Selenomonas (metagenomic species pangenome msp_1822). It holds 6 reactions.
The model file names no subsystems; reactions are grouped by the subsystem or pathway that their identifiers have in BiGG, VMH, KEGG or MetaCyc, so a group may be only a fragment of its pathway.

1. Phosphoenolpyruvate:D-erythrose-4-phosphate, EC 2.5.1.54, 4.1.2.15
   H2O + Phosphoenolpyruvate + D-Erythrose4-phosphate -> Phosphate + H+ + DAHP  (cytosol)

2. 2-Dehydro-3-deoxy-D-arabino-heptonate 7-phosphate phosphate-lyase, EC 4.2.3.4, 4.6.1.3
   DAHP -> Phosphate + H+ + 5-Dehydroquinate  (cytosol)

3. ATP:shikimate 3-phosphotransferase, EC 2.7.1.71
   ATP + Shikimate -> ADP + 3-phosphoshikimate  (cytosol)

4. Phosphoenolpyruvate:3-phosphoshikimate, EC 2.5.1.19
   Phosphoenolpyruvate + 3-phosphoshikimate <-> Phosphate + H+ + 5-O--1-Carboxyvinyl-3-phosphoshikimate  (cytosol)

5. 5-O-(1-Carboxyvinyl)-3-phosphoshikimate phosphate-lyase, EC 4.2.3.5
   5-O--1-Carboxyvinyl-3-phosphoshikimate -> Phosphate + H+ + Chorismate  (cytosol)

6. 1-(2-Carboxyphenylamino)-1-deoxy-D-ribulose-5-phosphate, EC 4.1.1.48
   H+ + 1-(2-carboxyphenylamino)-1-deoxyribulose 5-phosphate -> H2O + CO2 + Indoleglycerol phosphate  (cytosol)